Tyrosine metabolism - Paraburkholderia edwinii
KEGG pathway pew00350
Organism: Paraburkholderia edwinii (Prokaryotes > Bacteria > Betaproteobacteria > Paraburkholderia)
Genes are placed on KEGG's reference pathway by orthology. The organism may not use every step.
Class: Metabolism > Amino acid metabolism

Tyrosine degradation, tyrosine => homogentisate (module M00044, complete in this genome):
(1) L-Tyrosine <=> 3-(4-Hydroxyphenyl)pyruvate. L-Tyrosine + 2-Oxoglutarate <=> 3-(4-Hydroxyphenyl)pyruvate + L-Glutamate (R00734, EC 2.6.1.1, 2.6.1.57, 2.6.1.9). Catalysed by aspartate aminotransferase: KZJ38_04425; histidinol-phosphate aminotransferase: hisC (KZJ38_03320), hisC (KZJ38_06435), hisC (KZJ38_21155); aromatic-amino-acid transaminase: KZJ38_08605.
(2) 3-(4-Hydroxyphenyl)pyruvate => Homogentisate. 3-(4-Hydroxyphenyl)pyruvate + Oxygen <=> Homogentisate + CO2 (R02521, EC 1.13.11.27). Catalysed by 4-hydroxyphenylpyruvate dioxygenase: hppD (KZJ38_02780).
(3) Homogentisate => 4-Maleylacetoacetate. Homogentisate + Oxygen <=> 4-Maleylacetoacetate (R02519, EC 1.13.11.5). Catalysed by homogentisate 1,2-dioxygenase: hmgA (KZJ38_05195).
(4) 4-Maleylacetoacetate <=> 4-Fumarylacetoacetate (R03181, EC 5.2.1.2). Catalysed by maleylacetoacetate isomerase: maiA (KZJ38_21180), maiA (KZJ38_22440).
(5) 4-Fumarylacetoacetate => Acetoacetate + Fumarate. Acetoacetate + Fumarate <=> 4-Fumarylacetoacetate + H2O (R01364, EC 3.7.1.2). Catalysed by fumarylacetoacetase: fahA (KZJ38_05200), fahA (KZJ38_22375); fumarylacetoacetate (FAA) hydrolase: KZJ38_21740.

Further reactions:
* 2,5-Dihydroxybenzoate => Maleylpyruvate. 2,5-Dihydroxybenzoate + Oxygen <=> Maleylpyruvate (R02656, EC 1.13.11.4). Catalysed by gentisate 1,2-dioxygenase: KZJ38_19095.
* 3-Fumarylpyruvate => Pyruvate + Fumarate. 3-Fumarylpyruvate + H2O <=> Fumarate + Pyruvate (R01085, EC 3.7.1.20). Catalysed by fumarylpyruvate hydrolase: KZJ38_21185.
* 2,4-Dihydroxyhept-2-enedioate => Succinate semialdehyde. Succinate semialdehyde + Pyruvate <=> 2,4-Dihydroxyhept-2-enedioate (R01647, EC 4.1.2.52). Catalysed by 4-hydroxy-2-oxoheptanedioate aldolase: KZJ38_16835, KZJ38_26765, KZJ38_32345.
* Succinate semialdehyde => Succinate. Succinate semialdehyde + NAD+ + H2O <=> Succinate + NADH + H+ (R00713, EC 1.2.1.16). Catalysed by succinate-semialdehyde dehydrogenase / glutarate-semialdehyde dehydrogenase: KZJ38_18025, KZJ38_27085.
* Succinate semialdehyde => Succinate. Succinate semialdehyde + NADP+ + H2O <=> Succinate + NADPH + H+ (R00714, EC 1.2.1.16, 1.2.1.79). Catalysed by succinate-semialdehyde dehydrogenase / glutarate-semialdehyde dehydrogenase: KZJ38_18025, KZJ38_27085.
* (R)-3-(4-Hydroxyphenyl)lactate <=> 3-(4-Hydroxyphenyl)pyruvate. (R)-3-(4-Hydroxyphenyl)lactate + NAD+ <=> 3-(4-Hydroxyphenyl)pyruvate + NADH + H+ (R03337, EC 1.1.1.237). Catalysed by hydroxycarboxylate dehydrogenase B: KZJ38_17700.
* (R)-3-(4-Hydroxyphenyl)lactate <=> 3-(4-Hydroxyphenyl)pyruvate. (R)-3-(4-Hydroxyphenyl)lactate + NADP+ <=> 3-(4-Hydroxyphenyl)pyruvate + NADPH + H+ (R03339, EC 1.1.1.237). Catalysed by hydroxycarboxylate dehydrogenase B: KZJ38_17700.
* 3,4-Dihydroxyphenylethyleneglycol <=> 3,4-Dihydroxymandelaldehyde. 3,4-Dihydroxyphenylethyleneglycol + NAD+ <=> 3,4-Dihydroxymandelaldehyde + NADH + H+ (R04880, EC 1.1.1.1). Catalysed by S-(hydroxymethyl)glutathione dehydrogenase / alcohol dehydrogenase: KZJ38_20105; alcohol dehydrogenase, propanol-preferring: KZJ38_22850.

Modules complete in this genome:
* Tyrosine degradation, tyrosine => homogentisate (M00044)
